Lipoprotein biosynthesis (diacylglyceryl transfer) in Mucisphaera calidilacus

Class: Protein modification. Proteins placed by automatic annotation (unreviewed entries).

Member: phosphatidylglycerol--prolipoprotein diacylglyceryl transferase (EC 2.5.1.145). Genes: lgt (Pan265_26720, A0A518C0R2)
  L-cysteinyl-[prolipoprotein] + a 1,2-diacyl-sn-glycero-3-phospho-(1'-sn-glycerol) = an S-1,2-diacyl-sn-glyceryl-L-cysteinyl-[prolipoprotein] + sn-glycerol 1-phosphate + H(+) [RHEA:56712]
